Pantothenate/CoA biosynthesis in Allocoleopsis franciscana PCC 7113

Genome GCF_000317515.1 (Cyanobacteriota); 7 of 13 orthologous groups present.

- PanB, Ketopantoate hydroxymethyltransferase (COG0413; EC 2.1.2.11): MIC7113_RS11300 (WP_015182289.1, 261 aa)
  (6R)-5,10-methylene-5,6,7,8-tetrahydrofolate + 3-methyl-2-oxobutanoate + H2O = 2-dehydropantoate + (6S)-5,6,7,8-tetrahydrofolate
- PanE, Ketopantoate reductase (COG1893; EC 1.1.1.169): MIC7113_RS05410 (WP_015181170.1, 322 aa)
  (R)-pantoate + NADP(+) = 2-dehydropantoate + NADPH + H(+)
- GadA, Aspartate 1-decarboxylase (COG0076; EC 4.1.1.11): MIC7113_RS08485 (WP_015181758.1, 556 aa)
  L-aspartate + H(+) = beta-alanine + CO2
- PanC, Pantothenate synthetase (pantoate--beta-alanine ligase, AMP-forming) (COG0414; EC 6.3.2.1): MIC7113_RS02250 (WP_015180552.1, 532 aa)
  (R)-pantoate + beta-alanine + ATP = (R)-pantothenate + AMP + diphosphate + H(+)
- CoaBC, Phosphopantothenoylcysteine synthetase (COG0452; EC 4.1.1.36;EC 6.3.2.5): MIC7113_RS30265 (WP_015186005.1, 420 aa)
  N-[(R)-4-phosphopantothenoyl]-L-cysteine + H(+) = (R)-4'-phosphopantetheine + CO2; (R)-4'-phosphopantothenate + L-cysteine + CTP = N-[(R)-4-phosphopantothenoyl]-L-cysteine + CMP + diphosphate + H(+)
- CoaD, Phosphopantetheine adenylyltransferase (COG0669; EC 2.7.7.3): MIC7113_RS27130 (WP_041781331.1, 184 aa)
  (R)-4'-phosphopantetheine + ATP + H(+) = 3'-dephospho-CoA + diphosphate
- CoaE, Dephospho-CoA kinase (COG0237; EC 2.7.1.24): MIC7113_RS07660 (WP_015181604.1, 193 aa)
  3'-dephospho-CoA + ATP = ADP + CoA + H(+)
Not found in this genome: PanD (COG0853), aPPS (COG1701), CoaA (COG1072), PanK (COG5146), PoK (COG1829), CAB4 (COG1019)
